Glutamine biosynthesis in Antarctobacter heliothermus SMS3

Genome GCF_002237555.1 (Alphaproteobacteria); 6 of 6 orthologous groups present.

- GdhA, Glutamate dehydrogenase (COG0334; EC 1.4.1.2;EC 1.4.1.4): ANTHELSMS3_RS10840 (WP_094034878.1, 484 aa)
- GlnA, Glutamine synthetase (COG0174; EC 6.3.1.2): ANTHELSMS3_RS18050 (WP_094036094.1, 454 aa), ANTHELSMS3_RS18565 (WP_094036180.1, 467 aa), ANTHELSMS3_RS21185 (WP_094036609.1, 448 aa), ANTHELSMS3_RS21195 (WP_094036611.1, 457 aa), ANTHELSMS3_RS21955 (WP_094036739.1, 476 aa), ANTHELSMS3_RS22950 (WP_254694972.1, 432 aa)
- GltB1, Glutamate synthase domain 1 (COG0067; EC 1.4.1.13): ANTHELSMS3_RS00950 (WP_094033240.1, 1511 aa)
- GltB2, Glutamate synthase domain 2 (COG0069; EC 1.4.1.13): ANTHELSMS3_RS00950 (WP_094033240.1, 1511 aa), ANTHELSMS3_RS06410 (WP_094034159.1, 518 aa)
- GltB3, Glutamate synthase domain 3 (COG0070; EC 1.4.1.13): ANTHELSMS3_RS00950 (WP_094033240.1, 1511 aa)
- GltD, NADPH-dependent glutamate synthase small chain (COG0493; EC 1.4.1.13): ANTHELSMS3_RS00075 (WP_094033087.1, 444 aa), ANTHELSMS3_RS00895 (WP_094033232.1, 674 aa), ANTHELSMS3_RS00935 (WP_094033238.1, 478 aa)
